L-lysine biosynthesis via DAP pathway in Actinoplanes missouriensis 431

Class: Amino-acid biosynthesis. Proteins placed by automatic annotation (unreviewed entries).

Sub-pathway: (S)-tetrahydrodipicolinate from L-aspartate
Step 1 of 4: aspartate kinase (EC 2.7.2.4). Genes: AMIS_78380 (I0HJ71)
  L-aspartate + ATP = 4-phospho-L-aspartate + ADP [RHEA:23776]
Step 2 of 4: aspartate-semialdehyde dehydrogenase (EC 1.2.1.11). Genes: asd (AMIS_13440, I0H0M7), asd (AMIS_78370, I0HJ70)
  L-aspartate 4-semialdehyde + phosphate + NADP(+) = 4-phospho-L-aspartate + NADPH + H(+) [RHEA:24284]
Step 3 of 4: 4-hydroxy-tetrahydrodipicolinate synthase (EC 4.3.3.7). Genes: dapA (AMIS_69360, I0HGL9)
  L-aspartate 4-semialdehyde + pyruvate = (2S,4S)-4-hydroxy-2,3,4,5-tetrahydrodipicolinate + H2O + H(+) [RHEA:34171]
Step 4 of 4: 4-hydroxy-tetrahydrodipicolinate reductase (EC 1.17.1.8). Genes: dapB (AMIS_69510, I0HGN4)
  (S)-2,3,4,5-tetrahydrodipicolinate + NADP(+) + H2O = (2S,4S)-4-hydroxy-2,3,4,5-tetrahydrodipicolinate + NADPH + H(+) [RHEA:35331]
  (S)-2,3,4,5-tetrahydrodipicolinate + NAD(+) + H2O = (2S,4S)-4-hydroxy-2,3,4,5-tetrahydrodipicolinate + NADH + H(+) [RHEA:35323]

Sub-pathway: LL-2,6-diaminopimelate from (S)-tetrahydrodipicolinate (succinylase route)
Step 1 of 3: 2,3,4,5-tetrahydropyridine-2,6-dicarboxylate N-succinyltransferase (EC 2.3.1.117). Genes: dapD (AMIS_73550, I0HHT8)
  (S)-2,3,4,5-tetrahydrodipicolinate + succinyl-CoA + H2O = (S)-2-succinylamino-6-oxoheptanedioate + CoA [RHEA:17325]

Sub-pathway: DL-2,6-diaminopimelate from LL-2,6-diaminopimelate
Step 1 of 1: diaminopimelate epimerase (EC 5.1.1.7). Genes: dapF (AMIS_68980, I0HGI1)
  (2S,6S)-2,6-diaminopimelate = meso-2,6-diaminopimelate [RHEA:15393]

Sub-pathway: L-lysine from DL-2,6-diaminopimelate
Step 1 of 1: diaminopimelate decarboxylase (EC 4.1.1.20). Genes: lysA (AMIS_72240, I0HHF7)
  meso-2,6-diaminopimelate + H(+) = L-lysine + CO2 [RHEA:15101]
